One subsystem of ecModel (Yeast-Species-GEMs, ec_Eremothecium_sinecaudum_GEM), a genome-scale metabolic model of Eremothecium sinecaudum: 29 reactions and 16 genes.

1. 5-formethyltetrahydrofolate cyclo-ligase (No1)
   5-formyltetrahydrofolic acid + ATP + 0.00027778 prot_A0A0X8HUY4 → 5,10-methenyl-THF + ADP + phosphate  (cytoplasm)
   Genes: FAU1

2. methenyltetrahydrofolate cyclohydrolase, EC 1.5.1.5, 3.5.4.9, 6.3.4.3
   5,10-methenyl-THF + H2O → 10-formyl-THF + H+  (cytoplasm)
   Genes: ADE3

3. glycinamide ribotide transformylase, EC 2.1.2.2
   10-formyl-THF + 5-phospho-ribosyl-glycineamide → 5'-phosphoribosyl-N-formylglycineamide + H+ + THF  (cytoplasm)
   Genes: ADE8

4. formate-tetrahydrofolate ligase, EC 1.5.1.5, 3.5.4.9, 6.3.4.3
   ATP + formate + THF → 10-formyl-THF + ADP + phosphate  (cytoplasm)
   Genes: ADE3

5. phosphoribosylaminoimidazolecarboxamide formyltransferase, EC 2.1.2.3, 3.5.4.10
   10-formyl-THF + AICAR → phosphoribosyl-formamido-carboxamide + THF  (cytoplasm)
   Genes: ADE16 or AW171_hschr63749

6. inosine monophosphate cyclohydrolase, EC 2.1.2.3, 3.5.4.10
   phosphoribosyl-formamido-carboxamide → H2O + IMP  (cytoplasm)
   Genes: ADE16 or AW171_hschr63749

7. inosine monophosphate cyclohydrolase (reversible), EC 2.1.2.3, 3.5.4.10
   H2O + IMP → phosphoribosyl-formamido-carboxamide  (cytoplasm)
   Genes: ADE16 or AW171_hschr63749

8. phosphoribosylaminoimidazolecarboxamide formyltransferase (reversible), EC 2.1.2.3, 3.5.4.10
   phosphoribosyl-formamido-carboxamide + THF → 10-formyl-THF + AICAR  (cytoplasm)
   Genes: ADE16 or AW171_hschr63749

9. formate-tetrahydrofolate ligase (reversible), EC 1.5.1.5, 3.5.4.9, 6.3.4.3
   10-formyl-THF + ADP + phosphate → ATP + formate + THF  (cytoplasm)
   Genes: ADE3

10. glycine hydroxymethyltransferase, EC 2.1.2.1
   L-serine + THF → 5,10-methylenetetrahydrofolate + H2O + L-glycine  (cytoplasm)
   Genes: SHM2

11. methylenetetrahydrofolate dehydrogenase (NAD), EC 1.5.1.15
   5,10-methylenetetrahydrofolate + NAD → 5,10-methenyl-THF + NADH  (cytoplasm)
   Genes: MTD1

12. methylenetetrahydrofolate dehydrogenase (NADP) (reversible), EC 1.5.1.5, 3.5.4.9, 6.3.4.3
   5,10-methenyl-THF + NADPH → 5,10-methylenetetrahydrofolate + NADP(+)  (cytoplasm)
   Genes: ADE3

13. methylenetetrahydrofolate dehydrogenase (NADP), EC 1.5.1.5, 3.5.4.9, 6.3.4.3
   5,10-methylenetetrahydrofolate + NADP(+) → 5,10-methenyl-THF + NADPH  (cytoplasm)
   Genes: ADE3

14. thymidylate synthase, EC 2.1.1.45
   5,10-methylenetetrahydrofolate + dUMP → dihydrofolic acid + dTMP  (cytoplasm)
   Genes: CDC21

15. glycine hydroxymethyltransferase (reversible), EC 2.1.2.1
   5,10-methylenetetrahydrofolate + H2O + L-glycine → L-serine + THF  (cytoplasm)
   Genes: SHM2

16. 5,10-methylenetetrahydrofolate reductase (NADPH) (arm)
   5,10-methylenetetrahydrofolate + 2 H+ + NADPH → pmet_r_0080  (cytoplasm)
   Genes: MET13 or MET12

17. 5,10-methylenetetrahydrofolate reductase (NADPH) (No1)
   pmet_r_0080 + 1.7361e-06 prot_A0A109UYE2 → 5-methyltetrahydrofolate + NADP(+)  (cytoplasm)
   Genes: MET13

18. 5,10-methylenetetrahydrofolate reductase (NADPH) (No2)
   pmet_r_0080 + 1.7361e-06 prot_A0A0X8HWC9 → 5-methyltetrahydrofolate + NADP(+)  (cytoplasm)
   Genes: MET12

19. methenyltetrahydrofolate cyclohydrolase (reversible), EC 1.5.1.5, 3.5.4.9, 6.3.4.3
   10-formyl-THF + H+ → 5,10-methenyl-THF + H2O  (cytoplasm)
   Genes: ADE3

20. glycine-cleavage complex (lipoamide) (No1)
   dihydrolipoamide [mitochondrion] + NAD [mitochondrion] + 3.0899e-07 prot_A0A0X8HRS7 [cytoplasm] + 3.0899e-07 prot_A0A109UWQ3 [cytoplasm] + 3.0899e-07 prot_A0A120K1S2 [cytoplasm] → H+ [mitochondrion] + lipoamide [mitochondrion] + NADH [mitochondrion]
   Genes: KGD2 and LPD1 and KGD1

21. formate-tetrahydrofolate ligase, EC 1.5.1.5, 3.5.4.9, 6.3.4.3
   ATP + formate + THF → 10-formyl-THF + ADP + phosphate  (mitochondrion)
   Genes: MIS1

22. methionyl-tRNA formyltransferase, EC 2.1.2.9
   10-formyl-THF + Met-tRNA(Met) → fMet-tRNA(fMet) + H+ + THF  (mitochondrion)
   Genes: FMT1

23. glycine hydroxymethyltransferase (No1)
   L-serine [mitochondrion] + THF [mitochondrion] + 1.8519e-05 prot_A0A109UVA6 [cytoplasm] → 5,10-methylenetetrahydrofolate [mitochondrion] + H2O [mitochondrion] + L-glycine [mitochondrion]
   Genes: SHM1

24. methylenetetrahydrofolate dehydrogenase (NADP), EC 1.5.1.5, 3.5.4.9, 6.3.4.3
   5,10-methylenetetrahydrofolate + NADP(+) → 5,10-methenyl-THF + NADPH  (mitochondrion)
   Genes: MIS1

25. methenyltetrahydrifikate cyclohydrolase, EC 1.5.1.5, 3.5.4.9, 6.3.4.3
   5,10-methenyl-THF + H2O → 10-formyl-THF + H+  (mitochondrion)
   Genes: MIS1

26. formate-tetrahydrofolate ligase (reversible), EC 1.5.1.5, 3.5.4.9, 6.3.4.3
   10-formyl-THF + ADP + phosphate → ATP + formate + THF  (mitochondrion)
   Genes: MIS1

27. methenyltetrahydrifikate cyclohydrolase (reversible), EC 1.5.1.5, 3.5.4.9, 6.3.4.3
   10-formyl-THF + H+ → 5,10-methenyl-THF + H2O  (mitochondrion)
   Genes: MIS1

28. methylenetetrahydrofolate dehydrogenase (NADP) (reversible), EC 1.5.1.5, 3.5.4.9, 6.3.4.3
   5,10-methenyl-THF + NADPH → 5,10-methylenetetrahydrofolate + NADP(+)  (mitochondrion)
   Genes: MIS1

29. glycine hydroxymethyltransferase (reversible) (No1)
   5,10-methylenetetrahydrofolate [mitochondrion] + H2O [mitochondrion] + L-glycine [mitochondrion] + 1.7581e-05 prot_A0A109UVA6 [cytoplasm] → L-serine [mitochondrion] + THF [mitochondrion]
   Genes: SHM1

Subsystem: One carbon pool by folate